D-alanine biosynthesis in Thermosipho japonicus

Class: Amino-acid biosynthesis. Proteins placed by automatic annotation (unreviewed entries).

Sub-pathway: D-alanine from L-alanine
Step 1 of 1: alanine racemase (EC 5.1.1.1). Genes: HNP65_000574 (A0A841GF08)
  L-alanine = D-alanine [RHEA:20249]
